Organism: Caenibius tardaugens NBRC 16725, genome GCF_003860345.1 (Alphaproteobacteria); 6 of 8 orthologous groups of one pathway present.

- Zwf, Glucose-6-phosphate dehydrogenase (COG0364; EC 1.1.1.49): EGO55_RS12580 (WP_021690254.1, 479 aa)
- Pgl, 6-phosphogluconolactonase (COG0363; EC 3.1.1.31): EGO55_RS07435 (WP_021691416.1, 206 aa)
- Rpe, Ribulose-5-phosphate 3-epimerase (COG0036; EC 5.1.3.1): EGO55_RS09330 (WP_021689686.1, 222 aa)
- RpiB, Ribose 5-phosphate isomerase B (COG0698; EC 5.3.1.6): EGO55_RS17920 (WP_021690759.1, 147 aa)
- TktA, Transketolase (COG0021; EC 2.2.1.1): EGO55_RS16705 (WP_021688231.1, 670 aa)
- TalB, Transaldolase (COG0176; EC 2.2.1.2): EGO55_RS00425 (WP_021689005.1, 218 aa)
Not found in this genome: Gnd (COG0362), RpiA (COG0120)

Pathway or system: Pentose phosphate pathway.
